# Photosynthesis > photophosphorylation > photosystem II > photosynthetic acclimation > acclimation factor activities > light-responsive regulatory protein (SEP)

Organism: Arabidopsis thaliana
Source: MapMan bin assignment (MapMan store resource 532)

Genes assigned to this bin (4):
SEP1 AT4G28025 AT3G12345 SEP2

Identifier: 1.1.1.5.5.3
Parent bin: Photosynthesis > photophosphorylation > photosystem II > photosynthetic acclimation > acclimation factor activities
